Organism: Sphingomonas crocodyli. Proteins placed by automatic annotation (unreviewed entries).

Sub-pathway: glycolate from 2-phosphoglycolate
Step 1 of 1: phosphoglycolate phosphatase (EC 3.1.3.18). Genes: gph (EOD43_09915, A0A437M9E1)
  2-phosphoglycolate + H2O = glycolate + phosphate [RHEA:14369]

Pathway: glycolate biosynthesis (organic acid metabolism) in Sphingomonas crocodyli.
